# Vesicle trafficking > multi-pathway trafficking regulation > vesicle tethering > TRAPP-II complex-specific components > component TRAPPC13

Organism: Solanum lycopersicum
Source: MapMan bin assignment (MapMan store resource 539)

Genes assigned to this bin (1):
- LOC101249022 (uncharacterized LOC101249022)

Identifier: 22.5.2.6.4
Parent bin: Vesicle trafficking > multi-pathway trafficking regulation > vesicle tethering > TRAPP-II complex-specific components
